Tetrahydrofolate biosynthesis in Colletotrichum simmondsii

Class: Cofactor biosynthesis. Proteins placed by automatic annotation (unreviewed entries).

Sub-pathway: 4-aminobenzoate from chorismate
Step 1 of 2: aminodeoxychorismate synthase (EC 2.6.1.85). Genes: CSIM01_10049 (A0A135TKT5)
  chorismate + L-glutamine = 4-amino-4-deoxychorismate + L-glutamate [RHEA:11672]

Sub-pathway: 7,8-dihydrofolate from 2-amino-4-hydroxy-6-hydroxymethyl-7,8-dihydropteridine diphosphate and 4-aminobenzoate
Step 1 of 2: dihydropteroate synthase (EC 2.5.1.15); 2-amino-4-hydroxy-6-hydroxymethyldihydropteridine diphosphokinase (EC 2.7.6.3); dihydroneopterin aldolase (EC 4.1.2.25). Genes: CSIM01_02542 (A0A135S7T6)
  (7,8-dihydropterin-6-yl)methyl diphosphate + 4-aminobenzoate = 7,8-dihydropteroate + diphosphate [RHEA:19949]
  6-hydroxymethyl-7,8-dihydropterin + ATP = (7,8-dihydropterin-6-yl)methyl diphosphate + AMP + H(+) [RHEA:11412]
  7,8-dihydroneopterin = 6-hydroxymethyl-7,8-dihydropterin + glycolaldehyde [RHEA:10540]

Not placed at a step:
Other members. Genes: CSIM01_01389 (A0A135S4E4)
